Organism: Mus musculus (translated from human by orthology)
Modification: phosphorylation

Substrates and sites (the sources may list a subunit or partner of the modifying enzyme):
1. Nfkbia: Tyr42 [dbPTM; PMID 8797825]

Enzyme: Tyr
Protein name: Tyrosinase